MapMan bin: Protein biosynthesis > translation initiation > Pre-Initiation Complex (PIC) module > eIF2 Met-tRNA binding factor activity > eIF2-alpha kinase (GCN2)
Species: Lolium perenne
Database: MapMan bin assignment (PLAZA 5.0)
Identifier: 17.4.1.2.5
Parent bin: Protein biosynthesis > translation initiation > Pre-Initiation Complex (PIC) module > eIF2 Met-tRNA binding factor activity

Genes assigned to this bin (1):
- V3.Lp_chr2_0G17352
